A KEGG organism pathway
Organism: Campylobacter ureolyticus (Prokaryotes > Bacteria > Campylobacterota > Campylobacter)
Genes are placed on KEGG's reference pathway by orthology. The organism may not use every step.

Reactions
  UDP-alpha-D-galactose <=> UDP-glucose. UDP-glucose <=> UDP-alpha-D-galactose (R00291, EC 5.1.3.2). Catalysed by UDP-glucose 4-epimerase: gne (CUREO_1382).
  D-Glucose 1-phosphate <=> UDP-glucose. UTP + D-Glucose 1-phosphate <=> Diphosphate + UDP-glucose (R00289, EC 2.7.7.9). Catalysed by UTP--glucose-1-phosphate uridylyltransferase: galU (CUREO_1150).
  D-Glucose 1-phosphate <=> alpha-D-Glucose 6-phosphate (R00959, EC 5.4.2.2). Catalysed by phosphomannomutase / phosphoglucomutase: CUREO_0708.

The pathway described above: Galactose metabolism - Campylobacter ureolyticus
KEGG pathway cure00052
Class: Metabolism > Carbohydrate metabolism
